One subsystem of Haecon_GEMv08 (haecon-GEM), a genome-scale metabolic model of Haemonchus contortus: 78 reactions and 51 genes.

- CO2 + H2O ⇌ H+ + HCO3- in the extracellular. carbonate hydro-lyase (carbon-dioxide-forming), encoded by V3C99_005391 or V3C99_017324. PMID 10938543, 11493685, 12713833, 12747791, 14640555, 17259996, 17504134, 17826101, 7011879, 7672338.
- CO2 + H2O ⇌ H+ + HCO3- in the cytosol. carbonate hydro-lyase (carbon-dioxide-forming), encoded by V3C99_017324.
- H2O2 + methanol → formaldehyde + 2 H2O in the cytosol. methanol:hydrogen-peroxide oxidoreductase, encoded by V3C99_007942 or V3C99_013368 or V3C99_013370 or V3C99_013371 or V3C99_015853. PMID 12054464.
- methanol + NAD+ → formaldehyde + H+ + NADH in the cytosol. methanol:NAD+ oxidoreductase, encoded by V3C99_015227 or V3C99_016776.
- NH4+ ⇌ H+ + NH3 in the cytosol. MAR05127, no gene assigned.
- NH4+ ⇌ H+ + NH3 in the extracellular. MAR05128, no gene assigned.
- H2O + triphosphate → H+ + Pi + PPi in the cytosol. Triphosphate phosphohydrolase, no gene assigned. PMID 11278456.
- H2O + PPi → H+ + 2 Pi in the nucleus. diphosphate phosphohydrolase, encoded by V3C99_010158.
- H2O + triphosphate → H+ + Pi + PPi in the mitochondria. Triphosphate phosphohydrolase, no gene assigned.
- H2O2 + methanol → formaldehyde + 2 H2O in the lysosome. MAR08752, encoded by V3C99_007942 or V3C99_015853.
- H+ + NADP+ + 2 reduced ferredoxin ⇌ NADPH + 2 oxidized ferredoxin in the mitochondria. Ferredoxin:NADP+ oxidoreductase, encoded by V3C99_009328.
- H+ + NADPH + ubiquinone → NADP+ + ubiquinol in the cytosol. Thioredoxin (Ubiquinone 10) Reductase (NADPH), encoded by V3C99_009732. PMID 12435734, 8577704, 8999974.
- H+ + NADH + ubiquinone → NAD+ + ubiquinol in the cytosol. Thioredoxin (Ubiquinone 10) Reductase (NADH), encoded by V3C99_009732. PMID 12435734, 8577704, 8999974.
- 2 ferrocytochrome B5 + 2 H+ + O2 + palmitoyl-CoA → 2 ferricytochrome B5 + 2 H2O + palmitoleoyl-CoA in the cytosol. Steroyl Coenzyme A, Hydrogen-Donor:Oxygen Oxidoreductase Polyunsaturated Fatty Acid Biosynthesis, encoded by V3C99_007524 or V3C99_007782. PMID 15907797, 17530838, 18286258.
- 2 ferrocytochrome B5 + 2 H+ + O2 + stearoyl-CoA → 2 ferricytochrome B5 + 2 H2O + oleoyl-CoA in the cytosol. Steroyl Coenzyme A, Hydrogen-Donor:Oxygen Oxidoreductase Polyunsaturated Fatty Acid Biosynthesis, encoded by V3C99_007524 or V3C99_007782. PMID 15907797, 17530838, 18286258.
- H2O + NAD+ + 3,4-dihydroxymandelaldehyde ⇌ 2 H+ + NADH + 3,4-dihydroxymandelate in the mitochondria. 3, 4-Dihydroxymandelaldehyde:NAD+ Oxidoreductase Tyrosine Metabolism, encoded by V3C99_016653. PMID 10424772, 11958479, 3466164.
- H2O + NADP+ + 3,4-dihydroxymandelaldehyde → 2 H+ + NADPH + 3,4-dihydroxymandelate in the mitochondria. 3, 4-Dihydroxymandelaldehyde:NADP+ Oxidoreductase Tyrosine Metabolism, encoded by V3C99_016653. PMID 11790142, 12604221.
- H2O + NAD+ + 3-methoxy-4-hydroxyphenylacetaldehyde ⇌ 2 H+ + NADH + homovanillate in the mitochondria. 3-Methoxy-4-Hydroxyphenylacetaldehyde:NAD+ Oxidoreductase Tyrosine Metabolism, encoded by V3C99_016653. PMID 17379813, 18621017.
- H2O + NADP+ + 3-methoxy-4-hydroxyphenylacetaldehyde → 2 H+ + NADPH + homovanillate in the mitochondria. 3-Methoxy-4-Hydroxyphenylacetaldehyde:NADP+ Oxidoreductase Tyrosine Metabolism, encoded by V3C99_016653. PMID 1898068.
- H2O + NAD+ + 3-methoxy-4-hydroxyphenylglycolaldehyde ⇌ 2 H+ + NADH + vanillylmandelate in the mitochondria. 3-Methoxy-4-Hydroxyphenylglycolaldehyde:NAD+ Oxidoreductase Tyrosine Metabolism, encoded by V3C99_016653. PMID 17379813, 18621017.
- H2O + NADP+ + 3-methoxy-4-hydroxyphenylglycolaldehyde → 2 H+ + NADPH + vanillylmandelate in the mitochondria. 3-Methoxy-4-Hydroxyphenylglycolaldehyde:NADP+ Oxidoreductase Tyrosine Metabolism, encoded by V3C99_016653. PMID 17379813, 18621017.
- cholesterol + (2E)-hexadecenoyl-CoA → cholesterol-ester-palmn + CoA in the endoplasmic reticulum. Sterol O-Acyltransferase, encoded by V3C99_004758. PMID 2760547, 7822296, 9242919.
- sn-glycerol-3-phosphate + (2E)-hexadecenoyl-CoA → 1-acylglycerol-3P-palmn + CoA in the cytosol. Glycerol-3-Phosphate 1-O-Acyltransferase, encoded by V3C99_017416. PMID 12573444, 17170135, 17389595.
- H2O + GM1 → galactose + GM2 in the extracellular. D-Galactosyl-N-Acetyl-D-Galactosaminyl- (N-Acetylneuraminyl)-D- Galactosyl-D-Glucosylceramide Galactohydrolase, encoded by V3C99_016630. PMID 12133002, 4475632, 5810070.
- dADP + H2O + oxidized thioredoxin → ADP + thioredoxin in the mitochondria. 2-Deoxyuridine 5-Diphosphate:Oxidized-Thioredoxin 2-Oxidoreductase, encoded by (V3C99_000041 and V3C99_001910 and V3C99_014447) or (V3C99_000041 and V3C99_001910). PMID 5553404, 5671058.
- dGDP + H2O + oxidized thioredoxin → GDP + thioredoxin in the mitochondria. 2-Deoxyuridine 5-Diphosphate:Oxidized-Thioredoxin 2-Oxidoreductase, encoded by (V3C99_000041 and V3C99_001910 and V3C99_014447) or (V3C99_000041 and V3C99_001910). PMID 5553404, 5671058.
- gamma-linolenoyl-CoA + 4 H+ + 2 malonyl-CoA + 2 NADPH + 2 O2 → 4 CO2 + 2 CoA + dihomo-gamma-linolenoyl-CoA + 2 H2O + 2 NADP+ in the endoplasmic reticulum. Long-Chain-Acyl Coenzyme A Dehydrogenase, no gene assigned.
- H+ + H2O2 + thiocyanate ⇌ H2O + hypothiocyanite in the extracellular. Dihydrolipoyl Dehydrogenase, encoded by V3C99_015853. PMID 11013238, 9665099.
- H+ + H2O2 + thiocyanate ⇌ H2O + hypothiocyanite in the lysosome. Dihydrolipoyl Dehydrogenase, encoded by V3C99_007942 or V3C99_015853. PMID 11013238, 9665099.
- H+ + H2O2 + thiocyanate ⇌ H2O + hypothiocyanite in the mitochondria. Dihydrolipoyl Dehydrogenase, encoded by V3C99_000751 or V3C99_003430 or V3C99_007839. PMID 11013238, 9665099.
- H+ + H2O2 + thiocyanate ⇌ H2O + hypothiocyanite in the nucleus. Dihydrolipoyl Dehydrogenase, encoded by V3C99_015853. PMID 11013238, 9665099.
- H2O + beta-casomorphin ⇌ isoleucine + beta-casomorphin (1-6) in the extracellular. MAR02639, encoded by V3C99_017307. PMID 10969042, 11815627.
- H2O + neocasomorphin ⇌ isoleucine + neocasomorphin (1-5) in the extracellular. MAR02641, encoded by V3C99_017307. PMID 10969042, 11815627.
- H2O + apelin-13 ⇌ phenylalanine + apelin-(1-12) in the extracellular. MAR02643, encoded by V3C99_017307. PMID 10969042, 11384769, 11815627.
- 2 H2O + kinetensin ⇌ leucine + phenylalanine + kinetensin 1-7 in the extracellular. Chymase, encoded by V3C99_002654. PMID 1800960.
- H2O + kinetensin ⇌ leucine + kinetensin 1-8 in the extracellular. Carboxypeptidase A, encoded by V3C99_003985. PMID 1800960.
- H2O + neuromedin N ⇌ leucine + neuromedin N(1-4) in the extracellular. Carboxypeptidase A, encoded by V3C99_003985. PMID 1309362.
- 3 H2O2 + 2 Cyanosulfurous Acid Anion → 6 H+ + 2 H2O + 2 sulfite + 2 Cyanate in the cytosol. Peroxidase, encoded by V3C99_007942. PMID 11013238.
- 3 H2O2 + 2 Cyanosulfurous Acid Anion → 6 H+ + 2 H2O + 2 sulfite + 2 Cyanate in the extracellular. Peroxidase, encoded by V3C99_015853. PMID 11013238.
- 3 H2O2 + 2 Cyanosulfurous Acid Anion → 6 H+ + 2 H2O + 2 sulfite + 2 Cyanate in the lysosome. Peroxidase, encoded by V3C99_007942 or V3C99_015853. PMID 11013238.
- 3 H2O2 + 2 Cyanosulfurous Acid Anion → 6 H+ + 2 H2O + 2 sulfite + 2 Cyanate in the nucleus. Peroxidase, encoded by V3C99_015853. PMID 11013238.
- 2 H2O + Dynorphin B ⇌ dynorphin A-(1-5) + Dynorphin B (10-13) + Dynorphin B (6-9) in the cytosol. Thimet Oligopeptidase, no gene assigned. PMID 11284698, 8373360.
- H2O + 2,3-cyclic-UMP ⇌ H+ + 3-UMP in the extracellular. 2',3'-Cyclic-Nucleotide 3'-Phosphodiesterase, encoded by V3C99_001802. PMID 12225906.
- H+ + NADH + O2 + 8-Dehydrocholesterol → H2O + NAD+ + 27Alpha-Hydroxy-8-Dehydrocholesterol in the cytosol. MAR03039, no gene assigned. PMID 11254748, 12581873.
- H+ + NADH + O2 + 8-Dehydrocholesterol → H2O + NAD+ + 27Alpha-Hydroxy-8-Dehydrocholesterol in the mitochondria. MAR03040, encoded by V3C99_012602. PMID 11254748, 12581873.
- UDP-glucuronate + 3-carboxy-alpha-chromanol → UDP + alpha-CEHC-glucuronide in the endoplasmic reticulum. Glucuronosyltransferase, encoded by V3C99_007540. PMID 10191290.
- UDP-glucuronate + gamma-carboxyethyl-hydroxychroman → UDP + gamma-CEHC-glucuronide in the endoplasmic reticulum. Glucuronosyltransferase, encoded by V3C99_007540. PMID 10191290.
- H2O + 5-Ht-Moduline ⇌ L-Leucyl-L-Serine + L-Alanyl-L-Leucine in the cytosol. MAR03126, no gene assigned. PMID 10440096.
- H2O + N-acetyl-seryl-aspartyl-lysyl-proline ⇌ N-acetyl-seryl-aspartate + lysyl-proline in the extracellular. Peptidyl-Dipeptidase A, encoded by V3C99_017307. PMID 11244003.
- H+ + NADPH + O2 + Diazepam → formaldehyde + H2O + NADP+ + Nordazepam in the cytosol. Quinine 3-Monooxygenase, no gene assigned. PMID 9586962.
- H+ + NADPH + O2 + Diazepam → H2O + NADP+ + formaldehyde + Nordazepam in the endoplasmic reticulum. Quinine 3-Monooxygenase, encoded by V3C99_014759 or V3C99_014761. PMID 9586962.
- chloride + H+ + H2O2 ⇌ H2O + hypochlorite in the extracellular. Peroxidase, encoded by V3C99_015853. PMID 10753880.
- H+ + nitrite + hypochlorite ⇌ H2O + nitryl-chloride in the extracellular. Peroxidase, encoded by V3C99_015853. PMID 9450756.
- H+ + H2O2 + chloride ⇌ H2O + hypochlorite in the lysosome. Peroxidase, encoded by V3C99_007942 or V3C99_015853. PMID 10753880.
- H+ + hypochlorite + nitrite ⇌ H2O + nitryl-chloride in the lysosome. Peroxidase, encoded by V3C99_007942 or V3C99_015853. PMID 9450756.
- H+ + H2O2 + chloride ⇌ H2O + hypochlorite in the nucleus. Peroxidase, encoded by V3C99_015853. PMID 10753880.
- H+ + hypochlorite + nitrite ⇌ H2O + nitryl-chloride in the nucleus. Peroxidase, encoded by V3C99_015853. PMID 9450756.
- H2O + gamma-CEHC-glucuronide ⇌ H+ + glucuronate + gamma-carboxyethyl-hydroxychroman in the extracellular. Beta-Glucuronidase, encoded by V3C99_008267. PMID 10191290.
- H2O + alpha-CEHC-glucuronide ⇌ H+ + glucuronate + 3-carboxy-alpha-chromanol in the extracellular. Beta-Glucuronidase, encoded by V3C99_008267. PMID 10191290, 10690708, 11087858, 11818531.
- H2O + gamma-CEHC-glucuronide ⇌ glucuronate + H+ + gamma-carboxyethyl-hydroxychroman in the lysosome. Beta-Glucuronidase, encoded by V3C99_003803. PMID 10191290.
- H2O + alpha-CEHC-glucuronide ⇌ glucuronate + H+ + 3-carboxy-alpha-chromanol in the lysosome. Beta-Glucuronidase, encoded by V3C99_003803. PMID 10191290, 10690708, 11087858, 11818531.
- UDP-glucuronate + 2-Hydroxyamino-3,8-Dimethylimidazo[4,5-F]Quinoxaline → H+ + UDP + 2-Hydroxyamino-Meiqx-N2-(Beta-1-Glucosiduronyl)-2-Hydroxyamino-3,8-Dimethylimidazo[4,5-F]Quinoxaline in the cytosol. Glucuronosyltransferase, encoded by V3C99_007540. PMID 10537291.
- UDP-glucuronate + 2-Hydroxyamino-3,8-Dimethylimidazo[4,5-F]Quinoxaline → H+ + UDP + 2-Hydroxyamino-Meiqx-N2-(Beta-1-Glucosiduronyl)-2-Hydroxyamino-3,8-Dimethylimidazo[4,5-F]Quinoxaline in the endoplasmic reticulum. Glucuronosyltransferase, encoded by V3C99_007540. PMID 10537291.
- 3 DHA + 5 H+ + 5 O2- → 3 10-peroxy-docosahexaenoate + 4 H2O in the cytosol. MAR03261, no gene assigned. PMID 10694406.
- 3-(methylthio)propionic acid ⇌ Methanethiol + Acrylate in the cytosol. MAR03914, no gene assigned. PMID 479166.
- PAPS + P-Cresol → PAP + P-Cresol Sulfate in the cytosol. P-Cresol Sulfate Formation from P-Cresol, encoded by V3C99_016452. PMID 19667173, 22306194.
- H2O + NADP+ + Indole → 2 H+ + NADPH + Indoxyl in the cytosol. Indoxyl Formation from Indole, encoded by V3C99_015041 or V3C99_015153. PMID 11808865, 12064372, 21343587.
- PAPS + Indoxyl → PAP + Indoxyl Sulfate in the cytosol. Indoxyl Sulfate Formation from Indoxyl, encoded by V3C99_016452. PMID 11808865, 12064372, 21343587.
- SAM + Band Membrane Protein (Universal, Erythrocyte --> 2.1,3,4.1) ⇌ H+ + SAH + Band Membrane Protein (Methylated, Universal, Erythrocyte -> 2.1,3,4.1) in the cytosol. Band Membrane Protein-Methyltransferase, no gene assigned. PMID 21749716.
- H+ + OAA → CO2 + pyruvate in the cytosol. Oxaloacetate Decarboxylase, encoded by V3C99_008245. PMID 25575590.
- de-Fuc form of PA6 (wo peptide linkage) [cytosol] ⇌ de-Fuc form of PA6 (wo peptide linkage) [lysosome]. Transport of De-Fuc Form of Pa6, Lysosomal, no gene assigned.
- oxidized dithiothreitol + 3-hydroxy-2-methyl-3-phytyl-2,3-dihydronaphthoquinone → dithiothreitol + 2,3-epoxy-2,3-dihydro-2-methyl-3-phytyl-1,4-naphthoquinone in the cytosol. MAR10070, no gene assigned.
- H+ + OAA → CO2 + pyruvate in the mitochondria. MAR20110, encoded by V3C99_008245. PMID 25575590.
- acetyl-CoA + glyoxalate + H2O → CoA + malate in the mitochondria. MAR20111, encoded by V3C99_016103. PMID 24334609.
- FADH2 + O2 → FAD + H2O2 in the peroxisome. MAR20014, encoded by V3C99_007326 or V3C99_007776 or V3C99_009513 or V3C99_009514 or V3C99_013997 or V3C99_015481 or V3C99_017320. PMID 30378035.
- ubiquinone [mitochondria] + FMNH2 [cytosol] ⇌ FMN [cytosol] + ubiquinol [mitochondria]. MAR20167, encoded by V3C99_003607 or V3C99_015081. PMID 34428349.
- [protein]-N6-(lipoyl)lysine [cytosol] → lipoamide [mitochondria]. MAR20168, encoded by V3C99_001885 or V3C99_001902. PMID 29987032.
- 3 H2O + 6-[(1S,2R)-1,2-dihydroxy-3-triphosphooxypropyl]-7,8-dihydropterin ⇌ dihydroneopterin + 2 H+ + 3 Pi in the extracellular. 2-Amino-4-Hydroxy-6- (Erythro-1, 2, 3-Trihydroxypropyl) Dihydropteridine Triphosphate Phosphohydrolase (Alkaline Optimum), encoded by V3C99_008215. PMID 1730777.

Genes: V3C99_005391, V3C99_017324, V3C99_007942, V3C99_013368, V3C99_013370, V3C99_013371, V3C99_015853, V3C99_015227, V3C99_016776, V3C99_010158, V3C99_009328, V3C99_009732, V3C99_007524, V3C99_007782, V3C99_016653, V3C99_004758, V3C99_017416, V3C99_016630, V3C99_000041, V3C99_001910, V3C99_014447, V3C99_000751, V3C99_003430, V3C99_007839, V3C99_017307, V3C99_001802, V3C99_012602, V3C99_003985, V3C99_007540, V3C99_014759, V3C99_014761, V3C99_008267, V3C99_003803, V3C99_016452, V3C99_015041, V3C99_015153, V3C99_008245, V3C99_016103, V3C99_007326, V3C99_007776, V3C99_009513, V3C99_009514, V3C99_013997, V3C99_015481, V3C99_017320, V3C99_003607, V3C99_015081, V3C99_001885, V3C99_001902, V3C99_002654, V3C99_008215

Subsystem: Miscellaneous